Pathway: Riboflavin metabolism - Cryptococcus depauperatus
KEGG pathway cdep00740
Organism: Cryptococcus depauperatus (Eukaryotes > Fungi > Basidiomycetes > Tremellomycetes)
Projected from a reference pathway through KEGG orthologs, so not all of it need apply to this organism.
Class: Metabolism > Metabolism of cofactors and vitamins

[Riboflavin biosynthesis, fungi, GTP => riboflavin/FMN/FAD (module M00911, partly present)]
1) GTP => 2,5-Diamino-6-(5-phospho-D-ribosylamino)pyrimidin-4(3H)-one. GTP + 4 H2O <=> Formate + 2,5-Diamino-6-(5-phospho-D-ribosylamino)pyrimidin-4(3H)-one + 2 Orthophosphate (R00425, EC 3.5.4.25). Catalysed by GTP cyclohydrolase II: L203_105709 (91089918).
2) 2,5-Diamino-6-(5-phospho-D-ribosylamino)pyrimidin-4(3H)-one => 2,5-Diamino-6-(5-phospho-D-ribitylamino)pyrimidin-4(3H)-one. 2,5-Diamino-6-(5-phospho-D-ribosylamino)pyrimidin-4(3H)-one + NADH + H+ <=> 2,5-Diamino-6-(5-phospho-D-ribitylamino)pyrimidin-4(3H)-one + NAD+ (R09375, EC 1.1.1.302). Catalysed by 2,5-diamino-6-(ribosylamino)-4(3H)-pyrimidinone 5'-phosphate reductase: L203_104955 (91089164). Alternatively: 2,5-Diamino-6-(5-phospho-D-ribosylamino)pyrimidin-4(3H)-one + NADPH + H+ <=> 2,5-Diamino-6-(5-phospho-D-ribitylamino)pyrimidin-4(3H)-one + NADP+ (R09376, EC 1.1.1.302). Catalysed by 2,5-diamino-6-(ribosylamino)-4(3H)-pyrimidinone 5'-phosphate reductase: L203_104955.
3) 2,5-Diamino-6-(5-phospho-D-ribitylamino)pyrimidin-4(3H)-one => 5-Amino-6-(5'-phospho-D-ribitylamino)uracil. Reaction R09377. No gene is listed for this step.
4) 5-Amino-6-(5'-phospho-D-ribitylamino)uracil => 5-Amino-6-(1-D-ribitylamino)uracil. Reaction R07280. No gene is listed for this step.
5) New starting compound: D-Ribulose 5-phosphate => L-3,4-Dihydroxybutan-2-one 4-phosphate. D-Ribulose 5-phosphate <=> L-3,4-Dihydroxybutan-2-one 4-phosphate + Formate (R07281, EC 4.1.99.12). Catalysed by 3,4-dihydroxy 2-butanone 4-phosphate synthase: L203_102224 (91086436).
6) 5-Amino-6-(1-D-ribitylamino)uracil + L-3,4-Dihydroxybutan-2-one 4-phosphate => 6,7-Dimethyl-8-(D-ribityl)lumazine. 5-Amino-6-(1-D-ribitylamino)uracil + L-3,4-Dihydroxybutan-2-one 4-phosphate <=> 6,7-Dimethyl-8-(D-ribityl)lumazine + 2 H2O + Orthophosphate (R04457, EC 2.5.1.78). Catalysed by 6,7-dimethyl-8-ribityllumazine synthase: L203_103070 (91087281).
7) 6,7-Dimethyl-8-(D-ribityl)lumazine => Riboflavin. 2 6,7-Dimethyl-8-(D-ribityl)lumazine <=> Riboflavin + 5-Amino-6-(1-D-ribitylamino)uracil (R00066, EC 2.5.1.9). Catalysed by riboflavin synthase: L203_100709 (91084923).
8) Riboflavin => FMN. ATP + Riboflavin <=> ADP + FMN (R00549, EC 2.7.1.26). Catalysed by riboflavin kinase: L203_100723 (91084937).
9) FMN => FAD. ATP + FMN <=> Diphosphate + FAD (R00161, EC 2.7.7.2). Catalysed by FAD synthetase: L203_101142 (91085356).

[Further reactions]
- Dimethylallyl diphosphate => Dimethylallyl phosphate. Dimethylallyl diphosphate + H2O <=> Dimethylallyl phosphate + Orthophosphate (R12896, EC 3.6.1.-). Catalysed by ADP-ribose diphosphatase: L203_100756 (91084970).
